Arachidonic acid metabolism in Planococcus chinensis
Subsystem of 272917.10 (emmamglass/ProbioticsAndWomensHealth), a genome-scale metabolic model of Planococcus chinensis. It holds 6 reactions and 2 genes.
The model file names no subsystems; reactions are grouped by the subsystem or pathway that their identifiers have in BiGG, VMH, KEGG or MetaCyc, so a group may be only a fragment of its pathway.
Identifiers like tbh:Tbon_07320 are KEGG genes, often of other species, which seem to stand in for this genome's matching genes.

- 5,6-DHET → 5,6-EET + H2O in the cytosol. 5,6-EET hydrolase (EC 3.3.2.10), encoded by tbh:Tbon_07320.
- 11,12-DHET → 11,12-EET + H2O in the cytosol. 11,12-EET hydrolase (EC 3.3.2.10), encoded by tbh:Tbon_07320.
- 8,9-DHET → 8,9-EET + H2O in the cytosol. 8,9-EET hydrolase (EC 3.3.2.10), encoded by tbh:Tbon_07320.
- 14,15-DHET → 14,15-EET + H2O in the cytosol. 14,15-EET hydrolase (EC 3.3.2.10), encoded by tbh:Tbon_07320.
- 15(S)-HPETE + 2 GSH → Oxidized glutathione + 15(S)-HETE + H2O in the cytosol. Glutathione: 15-HPETE oxidoreductase (EC 1.11.1.9), encoded by pgq:FK545_06405.
- 5(S)-HPETE + 2 GSH → 5-HETE + H2O + Oxidized glutathione in the cytosol. Glutathione: 5-HPETE oxidoreductase (EC 1.11.1.9), encoded by pgq:FK545_06405.